# Peroxisome - Planktothrix agardhii
KEGG pathway pagh04146
Organism: Planktothrix agardhii (Prokaryotes > Bacteria > Cyanobacteriota > Planktothrix)
The steps and any description are KEGG's general ones. This genome's genes are matched to them by orthology.
Only part of this genome's gene assignments is listed here.
Class: Cellular Processes > Transport and catabolism

Genes:
- icd (NIES204_13050): isocitrate dehydrogenase, Icd [K00031; EC 1.1.1.42]
- fadD (NIES204_05540): putative long-chain-fatty-acid--CoA ligase [K01897; EC 6.2.1.3]
- NIES204_14880: superoxide dismutase [K04564; EC 1.15.1.1]
